Organism: Rattus norvegicus (translated from human by orthology)
Evidence: text mining, prediction, high-throughput screens or automatic expansion of pathway diagrams; not curated as such by hand

Text-mined or predicted regulation:
- Transcription factors without a cited paper, each regulates transcription of [this gene product]: Egr1, Fos, Spi1, Tfap2c [PAZAR, DoRothEA confidence D]; Irf2 [ReMap, DoRothEA confidence D]

Target: Phtf1
Identifier: F1M8G0
Protein name: Protein PHTF1